DTTP biosynthesis in Salinimonas marina

Class: Pyrimidine metabolism. Proteins placed by automatic annotation (unreviewed entries).

Member: thymidylate synthase (EC 2.1.1.45). Genes: thyA (IT774_14560, A0A7S9HCI8)
  dUMP + (6R)-5,10-methylene-5,6,7,8-tetrahydrofolate = 7,8-dihydrofolate + dTMP [RHEA:12104]
